A KEGG organism pathway
Organism: Ursus maritimus (polar bear) (Eukaryotes > Animals > Mammals > Carnivora)
The steps and any description are KEGG's general ones. This genome's genes are matched to them by orthology.

Reaction sequence 1:
(1) Oxaloacetate + Acetyl-CoA <=> Citrate. Citrate + CoA <=> Acetyl-CoA + H2O + Oxaloacetate (R00351, EC 2.3.3.1). Catalysed by citrate synthase: CS (103656932).
(2) Citrate <=> Isocitrate. Citrate <=> cis-Aconitate + H2O (R01325, EC 4.2.1.3). Catalysed by aconitate hydratase: ACO1 (103667019), ACO2 (103674083). Then: Isocitrate <=> cis-Aconitate + H2O (R01900, EC 4.2.1.3). Catalysed by aconitate hydratase: ACO1, ACO2. Alternatively: Citrate <=> Isocitrate (R01324, EC 4.2.1.3). Catalysed by aconitate hydratase: ACO1, ACO2.
(3) Isocitrate => 2-Oxoglutarate. Isocitrate + NADP+ <=> Oxalosuccinate + NADPH + H+ (R01899, EC 1.1.1.42). Catalysed by isocitrate dehydrogenase: IDH1 (103659809), IDH2 (103660190). Then: Oxalosuccinate <=> 2-Oxoglutarate + CO2 (R00268, EC 1.1.1.42). Catalysed by isocitrate dehydrogenase: IDH1, IDH2. Alternatively: Isocitrate + NADP+ <=> 2-Oxoglutarate + CO2 + NADPH + H+ (R00267, EC 1.1.1.42). Catalysed by isocitrate dehydrogenase: IDH1, IDH2. Alternatively: Isocitrate + NAD+ <=> 2-Oxoglutarate + CO2 + NADH + H+ (R00709, EC 1.1.1.41). Catalysed by isocitrate dehydrogenase (NAD+): 103659417, IDH3A (103660316), IDH3B (103674513), IDH3G (103679698).

Reaction sequence 2:
(1) Pyruvate + Thiamin diphosphate => 2-(alpha-Hydroxyethyl)thiamine diphosphate. Pyruvate + Thiamin diphosphate <=> 2-(alpha-Hydroxyethyl)thiamine diphosphate + CO2 (R00014, EC 1.2.4.1). Catalysed by pyruvate dehydrogenase E1 component subunit alpha: PDHA1 (103668166), PDHA2 (103677911); pyruvate dehydrogenase E1 component subunit beta: PDHB (103674206).
(2) 2-(alpha-Hydroxyethyl)thiamine diphosphate + Enzyme N6-(lipoyl)lysine <=> [Dihydrolipoyllysine-residue acetyltransferase] S-acetyldihydrolipoyllysine + Thiamin diphosphate (R03270, EC 1.2.4.1). Catalysed by pyruvate dehydrogenase E1 component subunit alpha: PDHA1, PDHA2; pyruvate dehydrogenase E1 component subunit beta: PDHB.
(3) [Dihydrolipoyllysine-residue acetyltransferase] S-acetyldihydrolipoyllysine <=> Acetyl-CoA + Enzyme N6-(dihydrolipoyl)lysine. Acetyl-CoA + Enzyme N6-(dihydrolipoyl)lysine <=> CoA + [Dihydrolipoyllysine-residue acetyltransferase] S-acetyldihydrolipoyllysine (R02569, EC 2.3.1.12). Catalysed by pyruvate dehydrogenase E2 component (dihydrolipoyllysine-residue acetyltransferase): DLAT (103662389).
Alternative to steps 1-3: Pyruvate => Acetyl-CoA. Pyruvate + CoA + NAD+ <=> Acetyl-CoA + CO2 + NADH + H+ (R00209, EC 1.2.1.104). Catalysed by pyruvate dehydrogenase E1 component subunit alpha: PDHA1, PDHA2; pyruvate dehydrogenase E1 component subunit beta: PDHB; dihydrolipoyl dehydrogenase: DLD (103674705); pyruvate dehydrogenase E2 component (dihydrolipoyllysine-residue acetyltransferase): DLAT.
(4) Enzyme N6-(dihydrolipoyl)lysine <=> Enzyme N6-(lipoyl)lysine. Enzyme N6-(dihydrolipoyl)lysine + NAD+ <=> Enzyme N6-(lipoyl)lysine + NADH + H+ (R07618, EC 1.8.1.4). Catalysed by dihydrolipoyl dehydrogenase: DLD.

Reaction sequence 3:
(1) Acetyl-CoA + Oxaloacetate <=> Citrate. Reaction R00351 (CS), as in step 1 of reaction sequence 1.
(2) Citrate <=> Isocitrate. Reaction R01325 (ACO1, ACO2), as in step 2 of reaction sequence 1. Then: Reaction R01900 (ACO1, ACO2), as in step 2 of reaction sequence 1. Alternatively: Reaction R01324 (ACO1, ACO2), as in step 2 of reaction sequence 1.
(3) Isocitrate => 2-Oxoglutarate. Reaction R01899 (IDH1, IDH2), as in step 3 of reaction sequence 1. Then: Reaction R00268 (IDH1, IDH2), as in step 3 of reaction sequence 1. Alternatively: Reaction R00267 (IDH1, IDH2), as in step 3 of reaction sequence 1. Alternatively: Reaction R00709 (103659417, IDH3A, IDH3B, IDH3G), as in step 3 of reaction sequence 1.
(4) 2-Oxoglutarate + Enzyme N6-(lipoyl)lysine => [Dihydrolipoyllysine-residue succinyltransferase] S-succinyldihydrolipoyllysine. 2-Oxoglutarate + Thiamin diphosphate <=> 3-Carboxy-1-hydroxypropyl-ThPP + CO2 (R00621, EC 1.2.4.2). Catalysed by 2-oxoglutarate dehydrogenase E1 component: OGDHL (103667905), OGDH (103674568). Then: 3-Carboxy-1-hydroxypropyl-ThPP + Enzyme N6-(lipoyl)lysine <=> [Dihydrolipoyllysine-residue succinyltransferase] S-succinyldihydrolipoyllysine + Thiamin diphosphate (R03316, EC 1.2.4.2). Catalysed by 2-oxoglutarate dehydrogenase E1 component: OGDHL, OGDH. Alternatively: 2-Oxoglutarate + Enzyme N6-(lipoyl)lysine <=> [Dihydrolipoyllysine-residue succinyltransferase] S-succinyldihydrolipoyllysine + CO2 (R01700, EC 1.2.4.2). Catalysed by 2-oxoglutarate dehydrogenase E1 component: OGDHL, OGDH.
(5) [Dihydrolipoyllysine-residue succinyltransferase] S-succinyldihydrolipoyllysine <=> Succinyl-CoA + Enzyme N6-(dihydrolipoyl)lysine. Succinyl-CoA + Enzyme N6-(dihydrolipoyl)lysine <=> CoA + [Dihydrolipoyllysine-residue succinyltransferase] S-succinyldihydrolipoyllysine (R02570, EC 2.3.1.61). Catalysed by 2-oxoglutarate dehydrogenase E2 component (dihydrolipoamide succinyltransferase): DLST (103674142).
(6) Enzyme N6-(dihydrolipoyl)lysine <=> Enzyme N6-(lipoyl)lysine. Reaction R07618 (DLD), as in step 4 of reaction sequence 2.
(7) Succinyl-CoA <=> Succinate. GTP + Succinate + CoA <=> GDP + Orthophosphate + Succinyl-CoA (R00432, EC 6.2.1.4). Catalysed by succinyl-CoA synthetase alpha subunit: SUCLG1 (103671446); succinyl-CoA synthetase beta subunit: SUCLG2 (103674287), SUCLA2 (103677595). Alternatively: ITP + Succinate + CoA <=> IDP + Orthophosphate + Succinyl-CoA (R00727, EC 6.2.1.4). Catalysed by succinyl-CoA synthetase alpha subunit: SUCLG1; succinyl-CoA synthetase beta subunit: SUCLG2, SUCLA2.
(8) Succinate <=> Fumarate. Quinone + Succinate <=> Hydroquinone + Fumarate (R02164, EC 1.3.5.1). Catalysed by succinate dehydrogenase (ubiquinone) flavoprotein subunit: SDHA (103679246); succinate dehydrogenase (ubiquinone) iron-sulfur subunit: SDHB (103666614); succinate dehydrogenase (ubiquinone) cytochrome b560 subunit: SDHC (103672010).
(9) Fumarate <=> (S)-Malate. (S)-Malate <=> Fumarate + H2O (R01082, EC 4.2.1.2). Catalysed by fumarate hydratase, class II: FH (103666582).
(10) (S)-Malate <=> Oxaloacetate. (S)-Malate + NAD+ <=> Oxaloacetate + NADH + H+ (R00342, EC 1.1.1.37). Catalysed by malate dehydrogenase: MDH1 (103671312); malate dehydrogenase: MDH2 (103670144).

Further reactions:
Acetyl-CoA + Oxaloacetate <=> Citrate. ATP + Citrate + CoA <=> ADP + Orthophosphate + Acetyl-CoA + Oxaloacetate (R00352, EC 2.3.3.8). Catalysed by ATP citrate (pro-S)-lyase: ACLY (103672560).
Oxaloacetate => Phosphoenolpyruvate. GTP + Oxaloacetate <=> GDP + Phosphoenolpyruvate + CO2 (R00431, EC 4.1.1.32). Catalysed by phosphoenolpyruvate carboxykinase (GTP): PCK1 (103670947), PCK2 (103679274).
Oxaloacetate => Phosphoenolpyruvate. ITP + Oxaloacetate <=> IDP + Phosphoenolpyruvate + CO2 (R00726, EC 4.1.1.32). Catalysed by phosphoenolpyruvate carboxykinase (GTP): PCK1, PCK2.
Pyruvate => Oxaloacetate. ATP + Pyruvate + HCO3- <=> ADP + Orthophosphate + Oxaloacetate (R00344, EC 6.4.1.1). Catalysed by pyruvate carboxylase: PC (103679504).

Compounds on the reference map, across all species:
Pyruvate; Acetyl-CoA; 2-Oxoglutarate; Oxaloacetate; Succinate; Thiamin diphosphate; Phosphoenolpyruvate; Succinyl-CoA; Fumarate; (S)-Malate; Citrate; Isocitrate; cis-Aconitate; 2-(alpha-Hydroxyethyl)thiamine diphosphate; Oxalosuccinate; 3-Carboxy-1-hydroxypropyl-ThPP; Enzyme N6-(lipoyl)lysine; Enzyme N6-(dihydrolipoyl)lysine; [Dihydrolipoyllysine-residue succinyltransferase] S-succinyldihydrolipoyllysine; [Dihydrolipoyllysine-residue acetyltransferase] S-acetyldihydrolipoyllysine

Name of this pathway: Citrate cycle (TCA cycle) - Ursus maritimus (polar bear)
KEGG pathway umr00020
Class: Metabolism > Carbohydrate metabolism

The citrate cycle (TCA cycle, Krebs cycle) is an important aerobic pathway for the final steps of the oxidation of carbohydrates and fatty acids. The cycle starts with acetyl-CoA, the activated form of acetate, derived from glycolysis and pyruvate oxidation for carbohydrates and from beta oxidation of fatty acids. The two-carbon acetyl group in acetyl-CoA is transferred to the four-carbon compound of oxaloacetate to form the six-carbon compound of citrate. In a series of reactions two carbons in citrate are oxidized to CO2 and the reaction pathway supplies NADH for use in the oxidative phosphorylation and other metabolic processes. The pathway also supplies important precursor metabolites including 2-oxoglutarate. At the end of the cycle the remaining four-carbon part is transformed back to oxaloacetate. According to the genome sequence data, many organisms seem to lack genes for the full cycle, but contain genes for specific segments.

Modules complete in this genome:
Citrate cycle, first carbon oxidation, oxaloacetate => 2-oxoglutarate (M00010)
Gluconeogenesis, oxaloacetate => fructose-6P (M00003)
Pyruvate oxidation, pyruvate => acetyl-CoA (M00307)

Related pathways:
Glycolysis / Gluconeogenesis; Ascorbate and aldarate metabolism; Fatty acid biosynthesis; Fatty acid elongation; Fatty acid degradation; Oxidative phosphorylation; Arginine biosynthesis; Alanine, aspartate and glutamate metabolism; Valine, leucine and isoleucine degradation; Tyrosine metabolism; D-Amino acid metabolism; Glyoxylate and dicarboxylate metabolism
